AGORA2 Dorea formicigenerans ERR2230157: Nucleotide salvage pathway
Organism: Dorea formicigenerans ERR2230157
4 reactions and 3 genes.

1. Adenine Phosphoribosyltransferase, EC 2.4.2.7, 2.4.2.8
   Adenine + 5-Phospho-alpha-D-ribose 1-diphosphate → AMP + Diphosphate  (cytosol)
   Genes: ERR2230157.contigs.RAST.CDS.1661

2. Guanine Phosphoribosyltransferase, EC 2.4.2.22, 2.4.2.7, 2.4.2.8
   Guanine + 5-Phospho-alpha-D-ribose 1-diphosphate → GMP + Diphosphate  (cytosol)
   Genes: ERR2230157.contigs.RAST.CDS.680

3. Hypoxanthine Phosphoribosyltransferase (Hypoxanthine), EC 2.4.2.8
   Hypoxanthine + 5-Phospho-alpha-D-ribose 1-diphosphate → IMP + Diphosphate  (cytosol)
   Genes: ERR2230157.contigs.RAST.CDS.680

4. uracil phosphoribosyltransferase, EC 2.4.2.9
   5-Phospho-alpha-D-ribose 1-diphosphate + uracil → Diphosphate + UMP  (cytosol)
   Genes: unknown gene and ERR2230157.contigs.RAST.CDS.893

Genes: ERR2230157.contigs.RAST.CDS.1661, ERR2230157.contigs.RAST.CDS.680, ERR2230157.contigs.RAST.CDS.893